# Protein biosynthesis > translation initiation > eIF2A-eIF5B initiator tRNA carrier complex

Organism: Spirodela polyrhiza
Source: MapMan bin assignment (PLAZA 5.0)

Protein biosynthesis > translation initiation > eIF2A-eIF5B initiator tRNA carrier complex > component eIF2A (1):
Spipo1G0000200

Protein biosynthesis > translation initiation > eIF2A-eIF5B initiator tRNA carrier complex > Met-tRNA positioning component eIF5B (1):
Spipo21G0022000

Identifier: 17.4.3
Parent bin: Protein biosynthesis > translation initiation
Child terms with annotated genes: Protein biosynthesis > translation initiation > eIF2A-eIF5B initiator tRNA carrier complex > component eIF2A (1); Protein biosynthesis > translation initiation > eIF2A-eIF5B initiator tRNA carrier complex > Met-tRNA positioning component eIF5B (1)
